Organism: Aquella oligotrophica. Proteins placed by automatic annotation (unreviewed entries).

Sub-pathway: protoheme from protoporphyrin-IX
Step 1 of 1: protoporphyrin ferrochelatase (EC 4.98.1.1); coproporphyrin ferrochelatase (EC 4.99.1.9). Genes: hemH (CUN60_11535, A0A2I7N8V5)
  heme b + 2 H(+) = protoporphyrin IX + Fe(2+) [RHEA:22584]
  Fe-coproporphyrin III + 2 H(+) = coproporphyrin III + Fe(2+) [RHEA:49572]

Pathway: protoheme biosynthesis (porphyrin-containing compound metabolism) in Aquella oligotrophica.
